# Riboflavin metabolism - Corynebacterium lizhenjunii
KEGG pathway cliz00740
Organism: Corynebacterium lizhenjunii (Prokaryotes > Bacteria > Actinomycetota > Corynebacterium)
The steps and any description are KEGG's general ones. This genome's genes are matched to them by orthology.
Class: Metabolism > Metabolism of cofactors and vitamins

Riboflavin biosynthesis, plants and bacteria, GTP => riboflavin/FMN/FAD (module M00125, partly present):
(1) GTP => 2,5-Diamino-6-(5-phospho-D-ribosylamino)pyrimidin-4(3H)-one. GTP + 4 H2O <=> Formate + 2,5-Diamino-6-(5-phospho-D-ribosylamino)pyrimidin-4(3H)-one + 2 Orthophosphate (R00425, EC 3.5.4.25). Catalysed by 3,4-dihydroxy 2-butanone 4-phosphate synthase / GTP cyclohydrolase II: G7Y31_06185.
(2) 2,5-Diamino-6-(5-phospho-D-ribosylamino)pyrimidin-4(3H)-one => 5-Amino-6-(5'-phosphoribosylamino)uracil. 2,5-Diamino-6-(5-phospho-D-ribosylamino)pyrimidin-4(3H)-one + H2O <=> 5-Amino-6-(5'-phosphoribosylamino)uracil + Ammonia (R03459, EC 3.5.4.26). Catalysed by diaminohydroxyphosphoribosylaminopyrimidine deaminase / 5-amino-6-(5-phosphoribosylamino)uracil reductase: ribD (G7Y31_06195).
(3) 5-Amino-6-(5'-phosphoribosylamino)uracil => 5-Amino-6-(5'-phospho-D-ribitylamino)uracil. 5-Amino-6-(5'-phospho-D-ribitylamino)uracil + NADP+ <=> 5-Amino-6-(5'-phosphoribosylamino)uracil + NADPH + H+ (R03458, EC 1.1.1.193). Catalysed by diaminohydroxyphosphoribosylaminopyrimidine deaminase / 5-amino-6-(5-phosphoribosylamino)uracil reductase: ribD.
(4) 5-Amino-6-(5'-phospho-D-ribitylamino)uracil => 5-Amino-6-(1-D-ribitylamino)uracil. Reaction R07280. No gene is listed for this step.
(5) New starting compound: D-Ribulose 5-phosphate => L-3,4-Dihydroxybutan-2-one 4-phosphate. D-Ribulose 5-phosphate <=> L-3,4-Dihydroxybutan-2-one 4-phosphate + Formate (R07281, EC 4.1.99.12). Catalysed by 3,4-dihydroxy 2-butanone 4-phosphate synthase / GTP cyclohydrolase II: G7Y31_06185.
(6) 5-Amino-6-(1-D-ribitylamino)uracil + L-3,4-Dihydroxybutan-2-one 4-phosphate => 6,7-Dimethyl-8-(D-ribityl)lumazine. 5-Amino-6-(1-D-ribitylamino)uracil + L-3,4-Dihydroxybutan-2-one 4-phosphate <=> 6,7-Dimethyl-8-(D-ribityl)lumazine + 2 H2O + Orthophosphate (R04457, EC 2.5.1.78). Catalysed by 6,7-dimethyl-8-ribityllumazine synthase: G7Y31_06180.
(7) 6,7-Dimethyl-8-(D-ribityl)lumazine => Riboflavin. 2 6,7-Dimethyl-8-(D-ribityl)lumazine <=> Riboflavin + 5-Amino-6-(1-D-ribitylamino)uracil (R00066, EC 2.5.1.9). Catalysed by riboflavin synthase: G7Y31_06190.
(8) Riboflavin => FMN. ATP + Riboflavin <=> ADP + FMN (R00549, EC 2.7.1.26). Catalysed by riboflavin kinase / FMN adenylyltransferase: G7Y31_07360.
(9) FMN => FAD. ATP + FMN <=> Diphosphate + FAD (R00161, EC 2.7.7.2). Catalysed by riboflavin kinase / FMN adenylyltransferase: G7Y31_07360.

Further reactions:
* FMN => Reduced FMN. Reduced FMN + NADP+ <=> FMN + NADPH + H+ (R05706, EC 1.5.1.38). Catalysed by FMN reductase: G7Y31_06400.
* Prenol => Dimethylallyl phosphate. Prenol + ATP <=> Dimethylallyl phosphate + ADP (R12897, EC 2.7.1.-). Catalysed by hydroxyethylthiazole kinase: thiM (G7Y31_05730).
